Clusters of the STRING functional association network
Organism: Nakaseomyces glabratus CBS 138

Aspartate/other aminotransferase, and Aromatic amino acid family biosynthetic process, prephenate pathway: Q6FJI6_CANGA, Q6FJS1_CANGA, Q6FKE3_CANGA, Q6FMF0_CANGA, Q6FPE0_CANGA, Q6FW98_CANGA
Glutamine family amino acid metabolic process, and Glutathione hydrolase complex: DUR1,2, Q6FJQ1_CANGA, CAR2, Q6FL72_CANGA, Q6FL76_CANGA, GLT1, GLN1, DUG3, Q6FP31_CANGA, Q6FPK4_CANGA, Q6FPY5_CANGA, ASN2, CPA1, Q6FQ57_CANGA, PRO3, Q6FQT0_CANGA, Q6FRP1_CANGA, Q6FRP5_CANGA, ARG2, Q6FSD3_CANGA, GDH2, ARGJ_CANGA, PRO2, Q6FW05_CANGA, PRO1, Q6FWG0_CANGA, Q6FWH3_CANGA, ARG1, Q6FWK7_CANGA, Q6FX49_CANGA, ARG8, Q6FXK1_CANGA, Q6FY45_CANGA
Glutamine family amino acid metabolic process: Q6FJQ1_CANGA, CAR2, Q6FL72_CANGA, GLT1, GLN1, Q6FP31_CANGA, Q6FPK4_CANGA, Q6FPY5_CANGA, ASN2, CPA1, Q6FQ57_CANGA, PRO3, Q6FRP1_CANGA, Q6FRP5_CANGA, ARG2, Q6FSD3_CANGA, GDH2, ARGJ_CANGA, PRO2, Q6FW05_CANGA, PRO1, Q6FWG0_CANGA, Q6FWH3_CANGA, ARG1, Q6FWK7_CANGA, Q6FX49_CANGA, ARG8, Q6FY45_CANGA
Arginine metabolic process: CAR2, Q6FL72_CANGA, Q6FP31_CANGA, Q6FPK4_CANGA, Q6FPY5_CANGA, CPA1, Q6FQ57_CANGA, ARG2, ARGJ_CANGA, Q6FWG0_CANGA, ARG1, Q6FWK7_CANGA, ARG8
Arginine biosynthetic process: Q6FPK4_CANGA, Q6FPY5_CANGA, Q6FQ57_CANGA, ARGJ_CANGA, ARG1, ARG8
Mixed, incl. Collagen formation, and TRAM/LAG1/CLN8 homology domain: B4UN54_CANGA, Q6FKD0_CANGA, Q6FKU8_CANGA, Q6FKX9_CANGA, Q6FLC0_CANGA, Q6FLC8_CANGA, Q6FN28_CANGA, Q6FSH1_CANGA, Q6FSH7_CANGA, Q6FWK9_CANGA, Q6FXP3_CANGA, Q6FYA8_CANGA
Proline metabolic process, and Nitrogen metabolism: Q6FJQ1_CANGA, GLT1, GLN1, ASN2, PRO3, Q6FRP1_CANGA, Q6FRP5_CANGA, Q6FSD3_CANGA, GDH2, PRO2, Q6FW05_CANGA, PRO1, Q6FWH3_CANGA, Q6FY45_CANGA
Nitrogen metabolism: GLT1, GLN1, GDH2, Q6FWH3_CANGA, Q6FY45_CANGA
Acetate transporter GPR1/FUN34/SatP family, and TRAM/LAG1/CLN8 homology domain: B4UN54_CANGA, Q6FKX9_CANGA, Q6FSH7_CANGA, Q6FXP3_CANGA, Q6FYA8_CANGA
Proline metabolic process: Q6FJQ1_CANGA, PRO3, Q6FSD3_CANGA, PRO2, Q6FW05_CANGA, PRO1
Glutathione hydrolase complex, and Cellular amide catabolic process: DUR1,2, Q6FL76_CANGA, DUG3, Q6FQT0_CANGA, Q6FXK1_CANGA
Citrate cycle (TCA cycle), and Lysine biosynthesis: ERG10, Q6FKF1_CANGA, Q6FKK8_CANGA, Q6FKR5_CANGA, Q6FKS4_CANGA, Q6FL22_CANGA, MDH1, Q6FLE7_CANGA, Q6FLN0_CANGA, Q6FLN4_CANGA, Q6FLN6_CANGA, FRDS1, ACS1, LYS4, Q6FMM4_CANGA, Q6FMM6_CANGA, Q6FNP0_CANGA, LYS21, Q6FP59_CANGA, ACH1, ALD5, ICL1, Q6FPU5_CANGA, IDH2, Q6FQD4_CANGA, Q6FRQ3_CANGA, Q6FS26_CANGA, Q6FS41_CANGA, Q6FSM5_CANGA, Q6FSQ3_CANGA, IDH1, LYS12, NIT3, LSC2, PYC1, LYS1, Q6FU68_CANGA, Q6FUA2_CANGA, ACO2, IRC15, Q6FV90_CANGA, Q6FVI1_CANGA, Q6FVK0_CANGA, ACO1, Q6FW95_CANGA, IDP1, LYS9, SDH2, ACS2, Q6FXL1_CANGA, Q6FXR4_CANGA, Q6FXW6_CANGA, POX1
Citrate cycle (TCA cycle), and Propanoate metabolism: ERG10, Q6FKF1_CANGA, Q6FKK8_CANGA, Q6FKR5_CANGA, Q6FKS4_CANGA, Q6FL22_CANGA, MDH1, Q6FLE7_CANGA, Q6FLN0_CANGA, Q6FLN6_CANGA, FRDS1, ACS1, Q6FMM4_CANGA, Q6FMM6_CANGA, Q6FNP0_CANGA, ACH1, ALD5, ICL1, Q6FPU5_CANGA, IDH2, Q6FQD4_CANGA, Q6FRQ3_CANGA, Q6FS26_CANGA, Q6FS41_CANGA, Q6FSM5_CANGA, Q6FSQ3_CANGA, IDH1, NIT3, LSC2, PYC1, Q6FU68_CANGA, Q6FUA2_CANGA, IRC15, Q6FV90_CANGA, Q6FVI1_CANGA, Q6FVK0_CANGA, ACO1, Q6FW95_CANGA, IDP1, SDH2, ACS2, Q6FXL1_CANGA, Q6FXR4_CANGA, Q6FXW6_CANGA, POX1
Glyoxylate and dicarboxylate metabolism, and Ligase activity, forming carbon-carbon bonds: ERG10, Q6FKK8_CANGA, Q6FKR5_CANGA, Q6FKS4_CANGA, Q6FL22_CANGA, MDH1, Q6FLE7_CANGA, Q6FLN0_CANGA, Q6FLN6_CANGA, ACS1, Q6FMM6_CANGA, ACH1, ALD5, ICL1, Q6FRQ3_CANGA, Q6FS26_CANGA, PYC1, Q6FUA2_CANGA, Q6FVI1_CANGA, ACS2, Q6FXR4_CANGA, Q6FXW6_CANGA, POX1
Propanoate metabolism, and Citrate synthase: ERG10, Q6FKK8_CANGA, Q6FKS4_CANGA, Q6FLN0_CANGA, ACS1, ACH1, ALD5, Q6FRQ3_CANGA, Q6FUA2_CANGA, ACS2, Q6FXR4_CANGA, POX1
Acetate-CoA ligase, and Citrate synthase: ERG10, Q6FKK8_CANGA, Q6FKS4_CANGA, ACS1, ACS2, Q6FXR4_CANGA
Mixed, incl. Malate metabolic process, and ICL/PEPM domain: Q6FKR5_CANGA, Q6FL22_CANGA, MDH1, Q6FLE7_CANGA, Q6FLN6_CANGA, Q6FMM6_CANGA, ICL1, Q6FS26_CANGA, PYC1, Q6FVI1_CANGA, Q6FXW6_CANGA
Pyruvate carboxylase, and Malate dehydrogenase, type 1: Q6FL22_CANGA, MDH1, Q6FMM6_CANGA, Q6FS26_CANGA, PYC1
Citrate cycle (TCA cycle): Q6FKF1_CANGA, FRDS1, Q6FMM4_CANGA, Q6FNP0_CANGA, Q6FPU5_CANGA, IDH2, Q6FQD4_CANGA, Q6FS41_CANGA, Q6FSM5_CANGA, Q6FSQ3_CANGA, IDH1, NIT3, LSC2, Q6FU68_CANGA, IRC15, Q6FV90_CANGA, Q6FVK0_CANGA, ACO1, Q6FW95_CANGA, IDP1, SDH2, Q6FXL1_CANGA
Citrate cycle (TCA cycle): Q6FKF1_CANGA, FRDS1, Q6FMM4_CANGA, Q6FNP0_CANGA, Q6FPU5_CANGA, Q6FQD4_CANGA, Q6FSM5_CANGA, Q6FSQ3_CANGA, LSC2, Q6FU68_CANGA, IRC15, Q6FV90_CANGA, Q6FVK0_CANGA, Q6FW95_CANGA, SDH2
Succinate dehydrogenase activity, and CoA-ligase: Q6FPU5_CANGA, Q6FQD4_CANGA, LSC2, Q6FU68_CANGA, Q6FV90_CANGA, Q6FW95_CANGA, SDH2
Pyruvate dehydrogenase complex: Q6FKF1_CANGA, Q6FMM4_CANGA, Q6FNP0_CANGA, Q6FSM5_CANGA, IRC15
Isocitrate metabolic process: IDH2, IDH1, ACO1, IDP1, Q6FXL1_CANGA
Lysine biosynthetic process: LYS4, LYS21, Q6FP59_CANGA, LYS12, LYS1, ACO2, LYS9
Mixed, incl. Lactate metabolic process, and Lactone metabolic process: Q6FKQ7_CANGA, Q6FKR7_CANGA, GLO1, CYB2, CIR1, Q6FP63_CANGA, DLD1, Q6FR50_CANGA, ALO1, Q6FT04_CANGA, Q6FU59_CANGA, Q6FU83_CANGA
Lactate metabolic process: GLO1, CYB2, Q6FP63_CANGA, DLD1, Q6FR50_CANGA
beta-Alanine metabolism, and Alcohol dehydrogenase, zinc-type, conserved site: F2Z679_CANGA, Q6FII9_CANGA, Q6FJB5_CANGA, THI3, HFD1, Q6FPS0_CANGA, ADH1, ADH6, Q6FRX5_CANGA, Q6FS86_CANGA, Q6FTF3_CANGA, Q6FTY8_CANGA, ALD4, Q6FW03_CANGA
Alcohol dehydrogenase, zinc-type, conserved site, and Metabolism of serotonin: Q6FII9_CANGA, THI3, Q6FPS0_CANGA, ADH1, ADH6, Q6FRX5_CANGA, Q6FTF3_CANGA, ALD4
beta-Alanine metabolism: F2Z679_CANGA, Q6FJB5_CANGA, HFD1, Q6FS86_CANGA, Q6FTY8_CANGA, Q6FW03_CANGA
Glycolysis, and Nucleotide-sugar metabolic process: PYK1, PDC1, GLC3, Q6FJW8_CANGA, Q6FK69_CANGA, Q6FKJ4_CANGA, PFK2, PGK1, Q6FKZ6_CANGA, Q6FLH8_CANGA, FBA1, UGP1, SEC53, Q6FMF1_CANGA, PGM1, Q6FMY5_CANGA, Q6FN21_CANGA, Q6FN26_CANGA, Q6FN95_CANGA, GPD1-2, FBP26, Q6FQJ7_CANGA, CHS3B, Q6FQR9_CANGA, ENO2, TPI1, HXK2, PCK1, PGI1, MPG1, Q6FRY4_CANGA, GDB1, GPD2, Q6FTG3_CANGA, Q6FTN5_CANGA, ENO1, PFK1, Q6FUB0_CANGA, GLK1, GPM1, PYK2, Q6FVI9_CANGA, Q6FW86_CANGA, TKL1, Q6FWD2_CANGA, Q6FX09_CANGA, Q6FX94_CANGA, TAL1, Q6FXI7_CANGA, Q6FXT8_CANGA, PMI1, MPG1-2
Glycolysis, and Glycogen metabolic process: PYK1, PDC1, GLC3, Q6FJW8_CANGA, PFK2, PGK1, FBA1, UGP1, PGM1, Q6FMY5_CANGA, Q6FN21_CANGA, Q6FN26_CANGA, Q6FN95_CANGA, GPD1-2, FBP26, Q6FQJ7_CANGA, Q6FQR9_CANGA, ENO2, TPI1, HXK2, PCK1, PGI1, Q6FRY4_CANGA, GDB1, GPD2, Q6FTG3_CANGA, Q6FTN5_CANGA, ENO1, PFK1, Q6FUB0_CANGA, GLK1, GPM1, PYK2, Q6FVI9_CANGA, TKL1, Q6FWD2_CANGA, Q6FX09_CANGA, Q6FX94_CANGA, TAL1, Q6FXT8_CANGA
Glycolysis, and Insulin effects increased synthesis of Xylulose-5-Phosphate: PYK1, PDC1, PFK2, PGK1, FBA1, Q6FMY5_CANGA, Q6FN95_CANGA, GPD1-2, FBP26, Q6FQJ7_CANGA, Q6FQR9_CANGA, ENO2, TPI1, HXK2, PCK1, Q6FRY4_CANGA, GPD2, Q6FTN5_CANGA, ENO1, PFK1, GPM1, PYK2, Q6FVI9_CANGA, TKL1, Q6FWD2_CANGA, Q6FX09_CANGA, Q6FX94_CANGA, TAL1
Glycolysis, and Insulin effects increased synthesis of Xylulose-5-Phosphate: PYK1, PDC1, PGK1, FBA1, Q6FN95_CANGA, GPD1-2, ENO2, TPI1, PCK1, GPD2, ENO1, GPM1, PYK2, TKL1, TAL1
Glycolysis: PGK1, FBA1, Q6FN95_CANGA, GPD1-2, TPI1, GPD2, ENO1, GPM1, TKL1, TAL1
Insulin effects increased synthesis of Xylulose-5-Phosphate, and Melatonin binding: FBA1, TPI1, GPD2, TKL1, TAL1
Mixed, incl. 5S class rRNA transcription by RNA polymerase III, and peptidyl-L-cysteine S-palmitoylation: Q6FKT3_CANGA, Q6FMW7_CANGA, Q6FN67_CANGA, Q6FNQ5_CANGA, Q6FPC3_CANGA, Q6FPR9_CANGA, Q6FQW7_CANGA, Q6FRL8_CANGA, Q6FSJ8_CANGA, ERF2, Q6FUF1_CANGA, ERF4, Q6FVS2_CANGA, Q6FXM5_CANGA, Q6FXX7_CANGA, Q6FY60_CANGA, Q6FY68_CANGA
Pyruvate kinase, and Enolase: PYK1, PDC1, ENO2, PCK1, PYK2
Phosphofructokinase activity, and Fructose-1,6-bisphosphatase: PFK2, Q6FMY5_CANGA, FBP26, Q6FQJ7_CANGA, Q6FQR9_CANGA, HXK2, Q6FRY4_CANGA, Q6FTN5_CANGA, PFK1, Q6FVI9_CANGA, Q6FWD2_CANGA, Q6FX09_CANGA, Q6FX94_CANGA
Phosphofructokinase activity, and Hexokinase: PFK2, FBP26, Q6FQR9_CANGA, HXK2, Q6FTN5_CANGA, PFK1, Q6FX94_CANGA
Mixed, incl. HIT zinc finger, and peptidyl-L-cysteine S-palmitoylation: Q6FMW7_CANGA, Q6FN67_CANGA, Q6FPR9_CANGA, Q6FUF1_CANGA, ERF4, Q6FVS2_CANGA
